AMP biosynthesis via salvage pathway in Marinobacter vulgaris

Class: Purine metabolism. Proteins placed by automatic annotation (unreviewed entries).

Sub-pathway: AMP from ADP
Step 1 of 1: adenylate kinase (EC 2.7.4.3). Genes: adk (DIT71_12270, A0A2V3ZIW5)
  AMP + ATP = 2 ADP [RHEA:12973]

Sub-pathway: AMP from adenine
Step 1 of 1: adenine phosphoribosyltransferase (EC 2.4.2.7). Genes: apt (DIT71_14555, A0A2V3ZL31)
  AMP + diphosphate = 5-phospho-alpha-D-ribose 1-diphosphate + adenine [RHEA:16609]
